Organism: Sphingomonas lacunae. Proteins placed by automatic annotation (unreviewed entries).

Sub-pathway: GMP from XMP (L-Gln route)
Step 1 of 1: GMP synthase (glutamine-hydrolyzing) (EC 6.3.5.2). Genes: guaA (GV829_07265, A0A6M4AT77)
  XMP + L-glutamine + ATP + H2O = GMP + L-glutamate + AMP + diphosphate + 2 H(+) [RHEA:11680]

Pathway: GMP biosynthesis (purine metabolism) in Sphingomonas lacunae.
